Naphthalene degradation - Ensifer adhaerens OV14
KEGG pathway ead00626
Organism: Ensifer adhaerens OV14 (Prokaryotes > Bacteria > Alphaproteobacteria > Ensifer)
Genes are placed on KEGG's reference pathway by orthology. The organism may not use every step.
Class: Metabolism > Xenobiotics biodegradation and metabolism

[Reactions]
1-Hydroxymethylnaphthalene => 1-Naphthaldehyde. 1-Hydroxymethylnaphthalene + NAD+ <=> 1-Naphthaldehyde + NADH + H+ (R06917, EC 1.1.1.1). Catalysed by alcohol dehydrogenase: OV14_1959; S-(hydroxymethyl)glutathione dehydrogenase / alcohol dehydrogenase: adhC6 (OV14_2450); alcohol dehydrogenase, propanol-preferring: OV14_1691.
(2-Naphthyl)methanol => 2-Naphthaldehyde. (2-Naphthyl)methanol + NAD+ <=> 2-Naphthaldehyde + NADH + H+ (R06927, EC 1.1.1.1). Catalysed by alcohol dehydrogenase: OV14_1959; S-(hydroxymethyl)glutathione dehydrogenase / alcohol dehydrogenase: adhC6; alcohol dehydrogenase, propanol-preferring: OV14_1691.
